Glycolysis in Marinospirillum celere

Class: Carbohydrate degradation. Proteins placed by automatic annotation (unreviewed entries).

Sub-pathway: D-glyceraldehyde 3-phosphate and glycerone phosphate from D-glucose
Step 2 of 4: glucose-6-phosphate isomerase (EC 5.3.1.9). Genes: pgi (SAMN05660443_0462, A0A1I1EBC4)
  alpha-D-glucose 6-phosphate = beta-D-fructose 6-phosphate [RHEA:11816]
Step 3 of 4: diphosphate--fructose-6-phosphate 1-phosphotransferase (EC 2.7.1.90). Genes: pfp (SAMN05660443_1217, A0A1I1FTT9)
  beta-D-fructose 6-phosphate + diphosphate = beta-D-fructose 1,6-bisphosphate + phosphate + H(+) [RHEA:13613]
Step 4 of 4: fructose-bisphosphate aldolase (EC 4.1.2.13). Genes: SAMN05660443_2140 (A0A1I1I0Z1)
  beta-D-fructose 1,6-bisphosphate = D-glyceraldehyde 3-phosphate + dihydroxyacetone phosphate [RHEA:14729]

Sub-pathway: D-glyceraldehyde 3-phosphate from glycerone phosphate
Step 1 of 1: triose-phosphate isomerase (EC 5.3.1.1). Genes: tpiA (SAMN05660443_2346, A0A1I1IKT2)
  D-glyceraldehyde 3-phosphate = dihydroxyacetone phosphate [RHEA:18585]

Sub-pathway: pyruvate from D-glyceraldehyde 3-phosphate
Step 2 of 5: phosphoglycerate kinase (EC 2.7.2.3). Genes: pgk (SAMN05660443_2139, A0A1I1I1W0)
  (2R)-3-phosphoglycerate + ATP = (2R)-3-phospho-glyceroyl phosphate + ADP [RHEA:14801]
Step 3 of 5: phosphoglycerate mutase (2,3-diphosphoglycerate-dependent) (EC 5.4.2.11); phosphoglycerate mutase (2,3-diphosphoglycerate-independent) (EC 5.4.2.12). Genes: gpmI (SAMN05660443_2266, A0A1I1IDX9)
  (2R)-2-phosphoglycerate = (2R)-3-phosphoglycerate [RHEA:15901]
Step 4 of 5: phosphopyruvate hydratase (EC 4.2.1.11). Genes: eno (SAMN05660443_2387, A0A1I1IMY1)
  (2R)-2-phosphoglycerate = phosphoenolpyruvate + H2O [RHEA:10164]
Step 5 of 5: pyruvate kinase (EC 2.7.1.40). Genes: SAMN05660443_0406 (A0A1I1E777)
  pyruvate + ATP = phosphoenolpyruvate + ADP + H(+) [RHEA:18157]
